N-acetylmuramate degradation in Tenacibaculum singaporense

Class: Amino-sugar metabolism. Proteins placed by automatic annotation (unreviewed entries).

Member: N-acetylmuramic acid 6-phosphate etherase (EC 4.2.1.126). Genes: murQ (D6T69_07330, A0A3Q8RT65)
  N-acetyl-D-muramate 6-phosphate + H2O = N-acetyl-D-glucosamine 6-phosphate + (R)-lactate [RHEA:26410]
